UMP biosynthesis via salvage pathway in Carboxydocella thermautotrophica

Class: Pyrimidine metabolism. Proteins placed by automatic annotation (unreviewed entries).

Sub-pathway: UMP from uracil
Step 1 of 1: uracil phosphoribosyltransferase (EC 2.4.2.9). Genes: upp (CFE_0339, A0A2R4MXG4)
  UMP + diphosphate = 5-phospho-alpha-D-ribose 1-diphosphate + uracil [RHEA:13017]
